# Nicotinate and nicotinamide metabolism - Muntiacus reevesi (Reeves' muntjac)
KEGG pathway mree00760
Organism: Muntiacus reevesi (Reeves' muntjac) (Eukaryotes > Animals > Mammals > Artiodactyla)
Projected from a reference pathway through KEGG orthologs, so not all of it need apply to this organism.
Class: Metabolism > Metabolism of cofactors and vitamins

[NAD biosynthesis, aspartate => quinolinate => NAD (module M00115, partly present)]
1. L-Aspartate => Iminoaspartate. L-Aspartate + NAD+ <=> Iminoaspartate + NADH + H+ (R07410, EC 1.4.1.21). Catalysed by aspartate dehydrogenase: ASPDH (136161602). Alternatively: L-Aspartate + NADP+ <=> Iminoaspartate + NADPH + H+ (R07407, EC 1.4.1.21). Catalysed by aspartate dehydrogenase: ASPDH.
2. Iminoaspartate => Quinolinate. Reaction R04292. No gene is listed for this step.
3. Quinolinate => Nicotinate D-ribonucleotide. Nicotinate D-ribonucleotide + Diphosphate + CO2 <=> Quinolinate + 5-Phospho-alpha-D-ribose 1-diphosphate (R03348, EC 2.4.2.19). Catalysed by nicotinate-nucleotide pyrophosphorylase (carboxylating): QPRT (136160665).
4. Nicotinate D-ribonucleotide <=> Deamino-NAD+. ATP + Nicotinate D-ribonucleotide <=> Diphosphate + Deamino-NAD+ (R03005, EC 2.7.7.1, 2.7.7.18). Catalysed by nicotinamide mononucleotide adenylyltransferase: NMNAT1 (136168395), NMNAT2 (136168558), NMNAT3 (136173199).
5. Deamino-NAD+ => NAD+. ATP + Deamino-NAD+ + L-Glutamine + H2O <=> AMP + Diphosphate + NAD+ + L-Glutamate (R00257, EC 6.3.5.1). Catalysed by NAD+ synthase (glutamine-hydrolysing): NADSYN1 (136169839).

[Further reactions]
Nicotinate D-ribonucleotide <=> Nicotinate. Nicotinate D-ribonucleotide + Diphosphate + ADP + Orthophosphate <=> Nicotinate + 5-Phospho-alpha-D-ribose 1-diphosphate + ATP + H2O + H+ (R01724, EC 6.3.4.21). Catalysed by nicotinate phosphoribosyltransferase: NAPRT (136145249).
Nicotinate D-ribonucleotide => Nicotinate D-ribonucleoside. Nicotinate D-ribonucleotide + H2O <=> Nicotinate D-ribonucleoside + Orthophosphate (R03346, EC 3.1.3.5). Catalysed by 5'-nucleotidase: NT5M (136148876), NT5C (136149017), NT5C1A (136153737), NT5C2 (136160097), NT5C1B (136163855), NT5DC4 (136163995); 5'-nucleotidase: NT5E (136150753).
Nicotinate D-ribonucleoside <=> Nicotinate. Nicotinate D-ribonucleoside + Orthophosphate <=> Nicotinate + alpha-D-Ribose 1-phosphate + H+ (R02295, EC 2.4.2.1). Catalysed by purine-nucleoside phosphorylase: PNP (136171777).
Nicotinate D-ribonucleoside => Nicotinate D-ribonucleotide. Nicotinate D-ribonucleotide + ADP <=> Nicotinate D-ribonucleoside + ATP (R03347, EC 2.7.1.173). Catalysed by nicotinamide/nicotinate riboside kinase: NMRK1 (136148768), NMRK2 (136166853).
Deamino-NAD+ => Nicotinate D-ribonucleotide. Deamino-NAD+ + H2O <=> AMP + Nicotinate D-ribonucleotide (R03004, EC 3.6.1.22, 3.6.1.9). Catalysed by ectonucleotide pyrophosphatase/phosphodiesterase family member 1/3: ENPP3 (136163361), ENPP1 (136165229); NAD+ diphosphatase: NUDT12 (136159734), NUDT13 (136159856).
NAD+ => Nicotinamide. NAD+ + H2O <=> Nicotinamide + ADP-ribose (R00102, EC 3.2.2.6). Catalysed by ADP-ribosyl cyclase 1: CD38 (136152989); ADP-ribosyl cyclase 2: BST1 (136152712); NAD(+) hydrolase SARM1: SARM1 (136148883).
1-Methylnicotinamide => N1-Methyl-4-pyridone-5-carboxamide. 1-Methylnicotinamide + Oxygen + H2O <=> N1-Methyl-4-pyridone-5-carboxamide + Hydrogen peroxide + H+ (R04085, EC 1.2.3.1). Catalysed by aldehyde oxidase: 136163260, 136165012.
1-Methylnicotinamide => N1-Methyl-2-pyridone-5-carboxamide. 1-Methylnicotinamide + Oxygen + H2O <=> N1-Methyl-2-pyridone-5-carboxamide + Hydrogen peroxide + H+ (R08408, EC 1.2.3.1). Catalysed by aldehyde oxidase: 136163260, 136165012.
NAD+ => Nicotinamide D-ribonucleotide. NAD+ + H2O <=> AMP + Nicotinamide D-ribonucleotide (R00103, EC 3.6.1.22, 3.6.1.9). Catalysed by ectonucleotide pyrophosphatase/phosphodiesterase family member 1/3: ENPP3, ENPP1; NAD+ diphosphatase: NUDT12, NUDT13.
Nicotinamide D-ribonucleotide <=> NAD+. ATP + Nicotinamide D-ribonucleotide <=> Diphosphate + NAD+ (R00137, EC 2.7.7.1, 2.7.7.18). Catalysed by nicotinamide mononucleotide adenylyltransferase: NMNAT1, NMNAT2, NMNAT3.
NAD+ => NADP+. ATP + NAD+ <=> ADP + NADP+ (R00104, EC 2.7.1.23). Catalysed by NAD+ kinase: NADK2 (136146564), NADK (136168456).
NADP+ => Nicotinamide. NADP+ + Nicotinate <=> Nicotinamide + Nicotinic acid adenine dinucleotide phosphate (R00119, EC 2.4.99.20). Catalysed by ADP-ribosyl cyclase 1: CD38; ADP-ribosyl cyclase 2: BST1.
NAD+ => Nicotinamide. NAD+ + Histone N6-acetyl-L-lysine + H2O <=> Nicotinamide + Histone-L-lysine + O-Acetyl-ADP-ribose + H+ (R10633, EC 2.3.1.286). Catalysed by NAD-dependent protein deacetylase sirtuin 1: SIRT1 (136159802); NAD-dependent protein deacetylase sirtuin 2: SIRT2 (136161310); NAD-dependent protein deacetylase sirtuin 3: SIRT3 (136169901); NAD-dependent protein deacetylase/lipoamidase sirtuin 4: SIRT4 (136145677); NAD-dependent protein deacetylase sirtuin 5: SIRT5 (136151499); NAD-dependent protein deacetylase sirtuin 6: SIRT6 (136166840); NAD-dependent protein deacetylase sirtuin 7: SIRT7 (136150318).
NAD+ => Nicotinamide. NAD+ + Protein N6-acetyl-L-lysine + H2O <=> Nicotinamide + Protein lysine + O-Acetyl-ADP-ribose + H+ (R10634, EC 2.3.1.286). Catalysed by NAD-dependent protein deacetylase sirtuin 1: SIRT1; NAD-dependent protein deacetylase sirtuin 2: SIRT2; NAD-dependent protein deacetylase sirtuin 3: SIRT3; NAD-dependent protein deacetylase/lipoamidase sirtuin 4: SIRT4; NAD-dependent protein deacetylase sirtuin 5: SIRT5; NAD-dependent protein deacetylase sirtuin 6: SIRT6; NAD-dependent protein deacetylase sirtuin 7: SIRT7.
NAD+ <=> NADP+. NADPH + NAD+ + H+ <=> NADP+ + NADH + H+ (R13176, EC 7.1.1.1). Catalysed by proton-translocating NAD(P)+ transhydrogenase: NNT (136146593).
Nicotinamide D-ribonucleotide <=> Nicotinamide. Nicotinamide D-ribonucleotide + Diphosphate <=> Nicotinamide + 5-Phospho-alpha-D-ribose 1-diphosphate (R01271, EC 2.4.2.12). Catalysed by nicotinamide phosphoribosyltransferase: NAMPT (136170463).
Nicotinamide D-ribonucleotide => Nicotinamide-beta-riboside. Nicotinamide D-ribonucleotide + H2O <=> Nicotinamide-beta-riboside + Orthophosphate (R02323, EC 3.1.3.5). Catalysed by 5'-nucleotidase: NT5M, NT5C, NT5C1A, NT5C2, NT5C1B, NT5DC4; 5'-nucleotidase: NT5E.
Nicotinamide-beta-riboside <=> Nicotinamide. Nicotinamide-beta-riboside + Orthophosphate <=> Nicotinamide + alpha-D-Ribose 1-phosphate (R02294, EC 2.4.2.1). Catalysed by purine-nucleoside phosphorylase: PNP.
Nicotinamide-beta-riboside => Nicotinamide D-ribonucleotide. ATP + Nicotinamide-beta-riboside <=> ADP + Nicotinamide D-ribonucleotide (R02324, EC 2.7.1.22). Catalysed by nicotinamide/nicotinate riboside kinase: NMRK1, NMRK2.

[Modules complete in this genome]
NAD biosynthesis, tryptophan => quinolinate => NAD (M00912)
